Target: MORC2
Organism: Homo sapiens
Evidence: text mining, prediction, high-throughput screens or automatic expansion of pathway diagrams; not curated as such by hand
Identifier: Q9Y6X9
Protein name: ATPase MORC2

Text-mined or predicted regulation:
PRKCA (Protein kinase C alpha type) acts on MORC2 [REACH; PMID 32401166]
Transcription factors without a cited paper, each regulates transcription of MORC2: CEBPA, EGR1, FOS, STAT1, TFAP2C [PAZAR, DoRothEA confidence D]; CTCF [ARACNe-GTEx, PAZAR, DoRothEA confidence D]; SETDB1 [ENCODE-proximal]
Phosphorylation at Thr582 by PRKCA [REACH; PMID 32401166]